Butanoate metabolism - Argiope bruennichi (wasp spider)
KEGG pathway abru00650
Organism: Argiope bruennichi (wasp spider) (Eukaryotes > Animals > other Arthropods > Chelicerates)
Projected from a reference pathway through KEGG orthologs, so not all of it need apply to this organism.
Class: Metabolism > Carbohydrate metabolism

## GABA (gamma-Aminobutyrate) shunt (module M00027, complete in this genome)
1. L-Glutamate => 4-Aminobutanoate. L-Glutamate <=> 4-Aminobutanoate + CO2 (R00261, EC 4.1.1.15). Catalysed by glutamate decarboxylase: Gad1 (129960815).
2. 4-Aminobutanoate <=> Succinate semialdehyde. 4-Aminobutanoate + 2-Oxoglutarate <=> Succinate semialdehyde + L-Glutamate (R01648, EC 2.6.1.19). Catalysed by 4-aminobutyrate aminotransferase / (S)-3-amino-2-methylpropionate transaminase: Gabat (129988350).
3. Succinate semialdehyde => Succinate. Succinate semialdehyde + NAD+ + H2O <=> Succinate + NADH + H+ (R00713, EC 1.2.1.24). Catalysed by succinate-semialdehyde dehydrogenase: Ssadh (129958580).

## Ketone body biosynthesis, acetyl-CoA => acetoacetate/3-hydroxybutyrate/acetone (module M00088, partly present)
1. Acetyl-CoA <=> Acetoacetyl-CoA. 2 Acetyl-CoA <=> CoA + Acetoacetyl-CoA (R00238, EC 2.3.1.9). Catalysed by acetyl-CoA C-acetyltransferase: Acat1 (129976257), 129981052.
2. Acetoacetyl-CoA + Acetyl-CoA => (S)-3-Hydroxy-3-methylglutaryl-CoA. (S)-3-Hydroxy-3-methylglutaryl-CoA + CoA <=> Acetyl-CoA + H2O + Acetoacetyl-CoA (R01978, EC 2.3.3.10). Catalysed by hydroxymethylglutaryl-CoA synthase: 129956880.
3. (S)-3-Hydroxy-3-methylglutaryl-CoA => Acetoacetate + Acetyl-CoA. Reaction R01360. No gene is listed for this step.
4. Acetoacetate <=> (R)-3-Hydroxybutanoate. (R)-3-Hydroxybutanoate + NAD+ <=> Acetoacetate + NADH + H+ (R01361, EC 1.1.1.30). Catalysed by 3-hydroxybutyrate dehydrogenase: 129966107, 129966108, 129966118, 129966847, 129984243, 129956151, 129966963, 129988684, 129990715, 129961593, 129961615, 129976163, 129963899, 129964105, 129964219, 129965695.
5. From the product of step 3: Acetoacetate => Acetone. Reaction R01366. No gene is listed for this step.

## Further reactions
* Acetoacetate <=> Acetoacetyl-CoA. Succinyl-CoA + Acetoacetate <=> Succinate + Acetoacetyl-CoA (R00410, EC 2.8.3.5). Catalysed by 3-oxoacid CoA-transferase: SCOT (129983874).
* Acetoacetate => Acetoacetyl-CoA. ATP + Acetoacetate + CoA <=> AMP + Diphosphate + Acetoacetyl-CoA (R01357, EC 6.2.1.16). Catalysed by acetoacetyl-CoA synthetase: 129987424, 129987902, 129988365, 129988454, 129988491, 129988654, 129988667, 129988800, 129971204, 129971205, 129971486, 129989257, 129989354, 129989379, 129962795, 129963179, 129963296, 129963297, 129963323, 129963560, 129963621, 129963708, 129963760, 129963853, 129963861, 129964270.
* Butanoyl-CoA => Crotonoyl-CoA. Butanoyl-CoA + FAD <=> FADH2 + Crotonoyl-CoA (R01175, EC 1.3.8.1). Catalysed by butyryl-CoA dehydrogenase: Arc42 (129968921), 129963927.
* Butanoic acid => Butanoyl-CoA. ATP + Butanoic acid + CoA <=> AMP + Diphosphate + Butanoyl-CoA (R01176, EC 6.2.1.2). Catalysed by medium-chain acyl-CoA synthetase: 129991721.
* Crotonoyl-CoA <=> (S)-3-Hydroxybutanoyl-CoA. (S)-3-Hydroxybutanoyl-CoA <=> Crotonoyl-CoA + H2O (R03026, EC 4.2.1.17). Catalysed by enoyl-CoA hydratase: 129962056; enoyl-CoA hydratase / long-chain 3-hydroxyacyl-CoA dehydrogenase: Mtpalpha (129981578).
* (S)-3-Hydroxybutanoyl-CoA <=> Acetoacetyl-CoA. (S)-3-Hydroxybutanoyl-CoA + NAD+ <=> Acetoacetyl-CoA + NADH + H+ (R01975, EC 1.1.1.35). Catalysed by 3-hydroxyacyl-CoA dehydrogenase: 129972550.
* 2-Oxoglutarate => 2-Hydroxyglutarate. 2-Hydroxyglutarate + FAD <=> 2-Oxoglutarate + FADH2 (R03534, EC 1.1.99.2). Catalysed by 2-hydroxyglutarate dehydrogenase: L2HGDH (129980938).

## Modules complete in this genome
* GABA (gamma-Aminobutyrate) shunt (M00027)
